MapMan bin: Protein homeostasis > proteolysis > metallopeptidase activities > FtsH endopeptidase activities > FtsH mitochondrial protease complexes > FtsH3/10 matrix-AAA protease heterodimers > component prohibitin
Species: Brachypodium distachyon
Database: MapMan bin assignment (PLAZA 5.0)
Identifier: 19.4.5.8.1.2.2
Parent bin: Protein homeostasis > proteolysis > metallopeptidase activities > FtsH endopeptidase activities > FtsH mitochondrial protease complexes > FtsH3/10 matrix-AAA protease heterodimers

Genes assigned to this bin (2):
- LOC100841755 (prohibitin-3, mitochondrial)
- LOC100825059 (prohibitin-3, mitochondrial)
